A KEGG organism pathway
Organism: Onthophagus taurus (bull-headed dung beetle) (Eukaryotes > Animals > Insects > Coleoptera)
Projected from a reference pathway through KEGG orthologs, so not all of it need apply to this organism.

[Interactions and regulation (reference wiring, genes placed by orthology)]
* dpp/111423741 [BMP2] activates tkv/sax.
* tkv/sax activates 111415180 [SMAD1] by phosphorylation.
* tkv/sax binds wit/111416609 [ACVR2A] and fra.
* 111424252 [GREM] inhibits dpp group (dpp, 111423741 [BMP2], 111421501 [BMP5], 111419775 [BMP7]).
* dpp group activates wit.
* sog inhibits dpp group.
* 111415180 [SMAD1] activates Med.
* 111425874 [BAMBI] inhibits tkv/sax.
* The complex of Med + 111415180 [SMAD1] induces expression of emc.
* rl inhibits 111415180 [SMAD1] and Smox.
* Smox activates Med.
* l(2)k09913/111418182 [TMEM53] inhibits 111415180 [SMAD1].
* MAN1 inhibits 111415180 [SMAD1] and Smox.
* 111425874 [BAMBI] inhibits babo.
* babo activates Smox by phosphorylation.
* Dad inhibits Smox and 111415180 [SMAD1].
* Dad binds Smurf.
* Smurf inhibits babo.
* Sara dissociates from Smox.
* The complex of Med + Smox activates the complex of Dp + 111414230 [E2F4_5] + 111419250 [RBL1].
* The complex of Dp + 111414230 [E2F4_5] + 111419250 [RBL1] represses expression of 111417350 [MYC].
* The complex of SkpA + Cul1 + Roc1a inhibits Smox.
* Snoo binds the complex of Smr + HDAC1 + Sin3A.
* The complex of Snoo + Smr + HDAC1 + Sin3A inhibits Med.
* Vis/111418131 [TGIF2] inhibits Smox.
* 111425874 [BAMBI] inhibits sax.
* sax activates Smox by phosphorylation.
* 111415062 [RHOA] activates Rok.
* mts activates S6k by dephosphorylation.

[Genes]
* sog (111427146): dorsal-ventral patterning protein Sog isoform X1 [K04657]
* 111424252: gremlin-2-like [K23318]
* Fs (111424549): follistatin-A isoform X1 [K04661]
* 111423741: bone morphogenetic protein 2-like [K21283]
* dpp (111417459): protein decapentaplegic-like [K04662]
* 111421501: protein decapentaplegic-like [K04663]
* 111419775: protein 60A [K16621]
* loh (111424501): thrombospondin type-1 domain-containing protein 4 isoform X1 [K23377]
* tkv (111413406): bone morphogenetic protein receptor type-1B isoform X1 [K13578; EC 2.7.11.30]
* sax (111421795): activin receptor type-1 [K04675; EC 2.7.11.30]
* wit (111428680): activin receptor type-2A [K04671; EC 2.7.11.30]
* 111416609: activin receptor type-2A [K04670; EC 2.7.11.30]
* fra (111426711): neogenin isoform X1 [K06766]
* babo (111426818): TGF-beta receptor type-1 isoform X1 [K04674; EC 2.7.11.30]
* 111425874: uncharacterized protein [K10162]
* 111415180: protein mothers against dpp isoform X2 [K04676]
* Smox (111413087): mothers against decapentaplegic homolog 3 [K23605]
* Med (111425214): mothers against decapentaplegic homolog 4 isoform X1 [K04501]
* Dad (111429107): mothers against decapentaplegic homolog 6 [K04677]
* Smurf (111426472): E3 ubiquitin-protein ligase SMURF2 [K04678; EC 2.3.2.26]
* Sara (111418190): zinc finger FYVE domain-containing protein 9 [K04679]
* Roc1a (111417661): RING-box protein 1A [K03868; EC 2.3.2.32]
* Cul1 (111424274): cullin-1 [K03347]
* SkpA (111413867): S-phase kinase-associated protein 1 [K03094]
* rl (111426930): mitogen-activated protein kinase ERK-A [K04371; EC 2.7.11.24]
* l(2)k09913 (111418072): uncharacterized protein [K28359]
* 111418182: transmembrane protein 53 [K28359]
* MAN1 (111415990): inner nuclear membrane protein Man1-like isoform X1 [K19410]
* 111415062: ras-like GTP-binding protein Rho1 isoform X1 [K04513]
* Rok (111422482): rho-associated protein kinase 1 [K04514; EC 2.7.11.39]
* Pp2A-29B (111425844): serine/threonine-protein phosphatase 2A 65 kDa regulatory subunit
* 111425852: serine/threonine-protein phosphatase 2A 65 kDa regulatory subunit
* mts (111426289): serine/threonine-protein phosphatase 2A catalytic subunit beta isoform [K04382; EC 3.1.3.16]
* S6k (111415769): ribosomal protein S6 kinase beta-1 [K04688; EC 2.7.11.1]
* emc (111428854): protein extra-macrochaetae [K17693]
* 111419250: retinoblastoma-like protein 1 isoform X1 [K04681]
* 111414230: transcription factor E2F4 [K04682]
* Dp (111424734): transcription factor Dp-1 isoform X1 [K04683]
* nej (111420244): CREB-binding protein isoform X1 [K04498; EC 2.3.1.48]
* Snoo (111418366): ski oncogene [K26503]
* Sin3A (111413764): paired amphipathic helix protein Sin3a isoform X1 [K11644]
* HDAC1 (111414902): histone deacetylase HDAC1 [K06067; EC 3.5.1.98]
* Smr (111415336): uncharacterized protein [K04650]
* Vis (111424488): homeobox protein TGIF2-like isoform X1 [K19383]
* 111418131: uncharacterized protein isoform X1 [K19553]
* 111417350: uncharacterized protein [K04377]

Name of this pathway: TGF-beta signaling pathway - Onthophagus taurus (bull-headed dung beetle)
KEGG pathway otu04350
Class: Environmental Information Processing > Signal transduction
